One subsystem of KBase model GCF_001597285.1, a genome-scale metabolic model of Aquipseudomonas alcaligenes: 30 reactions and 54 genes.
The model file names no subsystems; reactions are grouped by the subsystem or pathway that their identifiers have in BiGG, VMH, KEGG or MetaCyc, so a group may be only a fragment of its pathway.

1. Cob(1)alamin transport via ABC system, EC 3.6.3.33
   H2O [cytosol] + ATP [cytosol] + Cbl [extracellular space] => ADP [cytosol] + Phosphate [cytosol] + H+ [cytosol] + Cbl [cytosol]
   Genes: A0T30_RS19430 and A0T30_RS19425

2. Lysine/Cadaverine antiporter
   L-Lysine [extracellular space] + H+ [extracellular space] + Cadaverine [cytosol] <=> L-Lysine [cytosol] + H+ [cytosol] + Cadaverine [extracellular space]
   Genes: A0T30_RS10645

3. ATP phosphohydrolase (glycerol-3-phosphate-importing), EC 3.6.3.20, 7.6.2.j
   H2O [cytosol] + ATP [cytosol] + Glycerol-3-phosphate [extracellular space] => ADP [cytosol] + Phosphate [cytosol] + H+ [cytosol] + Glycerol-3-phosphate [cytosol]
   Genes: A0T30_RS10220 or A0T30_RS10230 or (A0T30_RS03960 and A0T30_RS10240 and A0T30_RS10225)

4. Na+/glutamate symport
   L-Glutamate [extracellular space] + Na+ [extracellular space] <=> L-Glutamate [cytosol] + Na+ [cytosol]
   Genes: gltS

5. nonpolar-amino-acid-transporting ATPase, EC 3.6.3.22
   H2O [cytosol] + ATP [cytosol] + L-Leucine [extracellular space] => ADP [cytosol] + Phosphate [cytosol] + H+ [cytosol] + L-Leucine [cytosol]
   Genes: A0T30_RS09290 or A0T30_RS09300 or livG or livH or A0T30_RS09310

6. arginine/ornithine antiporter
   L-Arginine [extracellular space] + Ornithine [cytosol] <=> L-Arginine [cytosol] + Ornithine [extracellular space]
   Genes: arcD

7. putrescine/ornithine antiporter
   Ornithine [cytosol] + Putrescine [extracellular space] <=> Ornithine [extracellular space] + Putrescine [cytosol]
   Genes: potE

8. nonpolar-amino-acid-transporting ATPase, EC 3.6.3.22
   H2O [cytosol] + ATP [cytosol] + L-Methionine [extracellular space] => ADP [cytosol] + Phosphate [cytosol] + L-Methionine [cytosol] + H+ [cytosol]
   Genes: A0T30_RS02360 and A0T30_RS02365

9. succinate transport via proton symport (2 H)
   Succinate [extracellular space] + 2 H+ [extracellular space] <=> Succinate [cytosol] + 2 H+ [cytosol]
   Genes: A0T30_RS15460

10. ATP phosphohydrolase (polar-amino-acid-importing), EC 3.6.3.21
   H2O [cytosol] + ATP [cytosol] + L-Histidine [extracellular space] => ADP [cytosol] + Phosphate [cytosol] + H+ [cytosol] + L-Histidine [cytosol]
   Genes: A0T30_RS00230 or A0T30_RS14705

11. ethanesulfonate transport via ABC system
   H2O [cytosol] + ATP [cytosol] + ethanesulfonate [extracellular space] => ADP [cytosol] + Phosphate [cytosol] + H+ [cytosol] + ethanesulfonate [cytosol]
   Genes: A0T30_RS02875 and A0T30_RS02880 and ssuB and A0T30_RS02915 and ssuC

12. ATP phosphohydrolase (taurine-importing), EC 3.6.3.36, 3.A.1.17.-
   H2O [cytosol] + ATP [cytosol] + Taurine [extracellular space] => ADP [cytosol] + Phosphate [cytosol] + H+ [cytosol] + Taurine [cytosol]
   Genes: (A0T30_RS02875 and A0T30_RS02880 and A0T30_RS02915 and ssuB and ssuC) or (A0T30_RS02870 and A0T30_RS02860)

13. spermidine transport via ABC system, EC 3.6.3.31
   H2O [cytosol] + ATP [cytosol] + Spermidine [extracellular space] => ADP [cytosol] + Phosphate [cytosol] + H+ [cytosol] + Spermidine [cytosol]
   Genes: A0T30_RS03040 and A0T30_RS07040 and A0T30_RS20040 and A0T30_RS03150 and A0T30_RS20035 and A0T30_RS18505 and A0T30_RS07050 and A0T30_RS03160 and A0T30_RS20030 and ydcS and A0T30_RS20025 and A0T30_RS20045 and A0T30_RS03145 and A0T30_RS03045 and A0T30_RS03155 and A0T30_RS03035 and A0T30_RS07045

14. D-methionine transport via ABC system, EC 7.4.2.j
   H2O [cytosol] + ATP [cytosol] + D-Methionine [extracellular space] => ADP [cytosol] + Phosphate [cytosol] + H+ [cytosol] + D-Methionine [cytosol]
   Genes: A0T30_RS02360 and A0T30_RS02365

15. putrescine transport via ABC system, EC 3.6.3.31
   H2O [cytosol] + ATP [cytosol] + Putrescine [extracellular space] => ADP [cytosol] + Phosphate [cytosol] + H+ [cytosol] + Putrescine [cytosol]
   Genes: A0T30_RS03040 and A0T30_RS20040 and A0T30_RS07040 and A0T30_RS03150 and A0T30_RS20035 and A0T30_RS18505 and A0T30_RS07050 and A0T30_RS03160 and A0T30_RS20030 and ydcS and A0T30_RS20025 and A0T30_RS20045 and A0T30_RS03145 and A0T30_RS03045 and A0T30_RS03155 and A0T30_RS03035 and A0T30_RS07045

16. Fumarate transport via proton symport (2 H)
   2 H+ [extracellular space] + Fumarate [extracellular space] <=> 2 H+ [cytosol] + Fumarate [cytosol]
   Genes: A0T30_RS15460

17. ATP phosphohydrolase (polar-amino-acid-importing), EC 3.6.3.21
   H2O [cytosol] + ATP [cytosol] + L-Aspartate [extracellular space] => ADP [cytosol] + Phosphate [cytosol] + L-Aspartate [cytosol] + H+ [cytosol]
   Genes: A0T30_RS01295 and A0T30_RS17430 and A0T30_RS01300 and A0T30_RS17440 and A0T30_RS17435 and A0T30_RS01290 and A0T30_RS01305

18. Aspartate transport via proton symport (2 H)
   L-Aspartate [extracellular space] + 2 H+ [extracellular space] <=> L-Aspartate [cytosol] + 2 H+ [cytosol]
   Genes: A0T30_RS15460

19. ATP phosphohydrolase (polar-amino-acid-importing), EC 3.6.3.21
   H2O [cytosol] + ATP [cytosol] + L-Glutamate [extracellular space] => ADP [cytosol] + Phosphate [cytosol] + L-Glutamate [cytosol] + H+ [cytosol]
   Genes: A0T30_RS01295 and A0T30_RS17430 and A0T30_RS01300 and A0T30_RS17440 and A0T30_RS17435 and A0T30_RS01290 and A0T30_RS01305

20. Isethionate transport via ABC system
   H2O [cytosol] + ATP [cytosol] + Isethionate [extracellular space] => ADP [cytosol] + Phosphate [cytosol] + H+ [cytosol] + Isethionate [cytosol]
   Genes: A0T30_RS02875 and A0T30_RS02880 and ssuB and A0T30_RS02915 and ssuC

21. butanesulfonate transport via ABC system
   H2O [cytosol] + ATP [cytosol] + butanesulfonate [extracellular space] => ADP [cytosol] + Phosphate [cytosol] + H+ [cytosol] + butanesulfonate [cytosol]
   Genes: A0T30_RS02875 and A0T30_RS02880 and ssuB and A0T30_RS02915 and ssuC

22. Malate transport via proton symport (2 H)
   2 H+ [extracellular space] + L-Malate [extracellular space] <=> 2 H+ [cytosol] + L-Malate [cytosol]
   Genes: A0T30_RS15460

23. ATP phosphohydrolase (polar-amino-acid-importing), EC 3.6.3.21, 3.A.1.3.-
   H2O [cytosol] + ATP [cytosol] + L-Arginine [extracellular space] => ADP [cytosol] + Phosphate [cytosol] + L-Arginine [cytosol] + H+ [cytosol]
   Genes: A0T30_RS00240

24. sulfoacetate transport via ABC system
   H2O [cytosol] + ATP [cytosol] + Sulfoacetate [extracellular space] => ADP [cytosol] + Phosphate [cytosol] + H+ [cytosol] + Sulfoacetate [cytosol]
   Genes: A0T30_RS02875 and A0T30_RS02880 and A0T30_RS02915 and ssuB and ssuC

25. nonpolar-amino-acid-transporting ATPase, EC 3.6.3.22
   H2O [cytosol] + ATP [cytosol] + L-Isoleucine [extracellular space] => ADP [cytosol] + Phosphate [cytosol] + H+ [cytosol] + L-Isoleucine [cytosol]
   Genes: A0T30_RS09290 or A0T30_RS09300 or livG or livH

26. methanesulfonate transport via ABC system
   H2O [cytosol] + ATP [cytosol] + methanesulfonate [extracellular space] => ADP [cytosol] + Phosphate [cytosol] + H+ [cytosol] + methanesulfonate [cytosol]
   Genes: A0T30_RS02875 and A0T30_RS02880 and ssuB and A0T30_RS02915 and ssuC

27. nonpolar-amino-acid-transporting ATPase, EC 3.6.3.22
   H2O [cytosol] + ATP [cytosol] + L-Valine [extracellular space] => ADP [cytosol] + Phosphate [cytosol] + H+ [cytosol] + L-Valine [cytosol]
   Genes: A0T30_RS09290 or A0T30_RS09300 or livG or livH

28. thiamine transport via ABC system, EC 7.6.2.p
   H2O [cytosol] + ATP [cytosol] + Thiamin [extracellular space] => ADP [cytosol] + Phosphate [cytosol] + H+ [cytosol] + Thiamin [cytosol]
   Genes: A0T30_RS15940

29. manganese transport in via proton symport, EC 2.A.55.-.-
   Mn2+ [extracellular space] + H+ [extracellular space] => Mn2+ [cytosol] + H+ [cytosol]

30. D-glucose transport via PEP:Pyr PTS
   D-Glucose [extracellular space] + Phosphoenolpyruvate [cytosol] => Pyruvate [cytosol] + D-glucose-6-phosphate [cytosol]

Genes: A0T30_RS19430, A0T30_RS19425, A0T30_RS10645, A0T30_RS10220, A0T30_RS10230, A0T30_RS03960, A0T30_RS10240, A0T30_RS10225, gltS, A0T30_RS09290, A0T30_RS09300, livG, livH, A0T30_RS09310, arcD, A0T30_RS02360, A0T30_RS02365, A0T30_RS15460, A0T30_RS00230, A0T30_RS14705, A0T30_RS02875, A0T30_RS02880, ssuB, A0T30_RS02915, ssuC, A0T30_RS02870, A0T30_RS02860, A0T30_RS03040, A0T30_RS07040, A0T30_RS20040, A0T30_RS03150, A0T30_RS20035, A0T30_RS18505, A0T30_RS07050, A0T30_RS03160, A0T30_RS20030, ydcS, A0T30_RS20025, A0T30_RS20045, A0T30_RS03145, A0T30_RS03045, A0T30_RS03155, A0T30_RS03035, A0T30_RS07045, A0T30_RS01295, A0T30_RS17430, A0T30_RS01300, A0T30_RS17440, A0T30_RS17435, A0T30_RS01290, A0T30_RS01305, potE, A0T30_RS00240, A0T30_RS15940

Subsystem: Transport, Inner Membrane